NAD biosynthesis in Phycisphaera mikurensis NBRC 102666

Genome GCF_000284115.1 (Planctomycetota); 7 of 9 orthologous groups present.

- NadB, Aspartate oxidase (COG0029; EC 1.4.3.16): PSMK_RS10935 (WP_014437651.1, 574 aa)
- NadA, Quinolinate synthase (COG0379; EC 2.5.1.72): PSMK_RS13685 (WP_014438213.1, 425 aa)
- NadC, Nicotinate-nucleotide pyrophosphorylase (COG0157; EC 2.4.2.19): PSMK_RS00680 (WP_014435520.1, 307 aa)
- PncB, Nicotinate phosphoribosyltransferase (COG1488; EC 6.3.4.21): PSMK_RS14645 (WP_014438410.1, 481 aa)
- NadD, Nicotinate mononucleotide adenylyltransferase (COG1057; EC 2.7.7.18): PSMK_RS18960 (WP_014437096.1, 226 aa)
- NadE, NAD+ synthase (COG0171; EC 6.3.1.5): PSMK_RS05700 (WP_014436579.1, 676 aa)
- PncC, Nicotinamide mononucleotide deamidase (COG1546; EC 3.5.1.42): PSMK_RS09220 (WP_014437303.1, 433 aa)
Not found in this genome: NadR (COG1056), NadR3 (COG3172)
